Organism: Phyllostachys edulis
Source: MapMan bin assignment (PLAZA 5.0)

Genes assigned to this bin (39):
PH02Gene44145, PH02Gene37310, PH02Gene00150, PH02Gene14063, PH02Gene14062, PH02Gene44901, PH02Gene08690, PH02Gene32850, PH02Gene34456, PH02Gene15813, PH02Gene36775, PH02Gene16385, PH02Gene43015, PH02Gene23033, PH02Gene25137, PH02Gene26763, PH02Gene27681, PH02Gene18673, PH02Gene25386, PH02Gene13660, PH02Gene03138, PH02Gene26764, PH02Gene32004, PH02Gene29943, PH02Gene00152,
PH02Gene44369, PH02Gene08689, PH02Gene25436, PH02Gene16386, PH02Gene16957, PH02Gene48049, PH02Gene00676, PH02Gene22920, PH02Gene12459, PH02Gene15812, PH02Gene43772, PH02Gene51155, PH02Gene00151, PH02Gene44777

MapMan bin: Chromatin organisation > chromatin structure > DNA wrapping > histone (H2A)
Identifier: 12.1.1.1
Parent bin: Chromatin organisation > chromatin structure > DNA wrapping
